L-homocysteine biosynthesis in Aquisalimonas asiatica

Class: Amino-acid biosynthesis. Proteins placed by automatic annotation (unreviewed entries).

Sub-pathway: L-homocysteine from S-adenosyl-L-homocysteine
Step 1 of 1: adenosylhomocysteinase (EC 3.13.2.1). Genes: ahcY (SAMN04488052_104388, A0A1H8TQH9)
  S-adenosyl-L-homocysteine + H2O = L-homocysteine + adenosine [RHEA:21708]
